Urea degradation in Diaporthe helianthi

Class: Nitrogen metabolism. Proteins placed by automatic annotation (unreviewed entries).

Sub-pathway: CO(2) and NH(3) from urea (urease route)
Step 1 of 1: urease (EC 3.5.1.5). Genes: DHEL01_v209208 (A0A2P5HQ55)
  urea + 2 H2O + H(+) = hydrogencarbonate + 2 NH4(+) [RHEA:20557]
